Novobiocin biosynthesis - Corynebacterium glyciniphilum
KEGG pathway cgy00401
Organism: Corynebacterium glyciniphilum (Prokaryotes > Bacteria > Actinomycetota > Corynebacterium)
Derived from the reference map by orthology, which does not show that the pathway is active here.
Class: Metabolism > Biosynthesis of other secondary metabolites

[Reactions]
L-Tyrosine <=> 3-(4-Hydroxyphenyl)pyruvate. L-Tyrosine + 2-Oxoglutarate <=> 3-(4-Hydroxyphenyl)pyruvate + L-Glutamate (R00734, EC 2.6.1.9). Catalysed by histidinol-phosphate aminotransferase: CGLY_02240, hisC (CGLY_09530).
Prephenate => 3-(4-Hydroxyphenyl)pyruvate. Prephenate + NAD+ <=> 3-(4-Hydroxyphenyl)pyruvate + CO2 + NADH + H+ (R01728, EC 1.3.1.12). Catalysed by prephenate dehydrogenase: tyrA (CGLY_02295).
